Fructose and mannose metabolism in Bacteroides thetaiotaomicron VPI 5482
Subsystem of AGORA2 Bacteroides thetaiotaomicron VPI 5482, a genome-scale metabolic model of Bacteroides thetaiotaomicron VPI 5482, version 2.01. It holds 15 reactions and 19 genes.

reaction | equation | compartment | EC | gene rule | PMID
D-Fructose 1-Phosphate D-Glyceraldehyde-3-Phosphate-Lyase | D-Fructose 1-phosphate <=> Dihydroxyacetone phosphate + D-Glyceraldehyde | cytosol | 4.1.2.13 | 6666666.58896.peg.1803 | -
L-fuculose 1-phosphate aldolase | L-Fuculose 1-phosphate <=> Dihydroxyacetone phosphate + (S)-lactaldehyde | cytosol | 4.1.2.17 | 6666666.58896.peg.1354 | -
Rhamnulose-1-phosphate aldolase | L-Rhamnulose 1-phosphate <=> Dihydroxyacetone phosphate + (S)-lactaldehyde | cytosol | 4.1.2.19 | 6666666.58896.peg.4016 | -
L-fucose isomerase | L-fucose <=> L-fuculose | cytosol | 5.3.1.25 | 6666666.58896.peg.1353 | -
L-fuculokinase | ATP + L-fuculose => ADP + L-Fuculose 1-phosphate + H+ | cytosol | 2.7.1.51 | 6666666.58896.peg.1355 | -
GDP-L-Fucose Synthase | GDP-4-dehydro-6-deoxy-alpha-D-mannose(2-) + H+ + NADPH => GDP-L-fucose(2-) + NADP+ | cytosol | 1.1.1.271 | 6666666.58896.peg.1303 | -
Hexokinase (D-Mannose:ATP) | ATP + D-Mannose => ADP + H+ + D-Mannose 6-phosphate | cytosol | 2.7.1.1, 2.7.1.7 | - | -
Mannose-6-Phosphate Isomerase | D-Mannose 6-phosphate <=> D-Fructose 6-phosphate | cytosol | 5.3.1.8 | 6666666.58896.peg.394 | -
Mannose-1-Phosphate Guanylyltransferase (GDP) | GDP + H+ + D-Mannose 1-phosphate => GDP-alpha-D-mannose(2-) + phosphate | cytosol | 2.7.7.22 | 6666666.58896.peg.639 or 6666666.58896.peg.640 or 6666666.58896.peg.2972 or 6666666.58896.peg.586 | -
Alpha-galactosidase (EC 3.2.1.22) | H2O + mannotriose (beta-1,4) <=> D-Galactose + Melibiose | cytosol | 3.2.1.22 | 6666666.58896.peg.3346 or 6666666.58896.peg.3276 or 6666666.58896.peg.3645 or 6666666.58896.peg.3348 or 6666666.58896.peg.3046 | -
D-psicose 3-epimerase | D-Psicose <=> D-Fructose | cytosol | - | - | -
Hexokinase (D-Fructose:ATP) | ATP + D-Fructose => ADP + D-Fructose 6-phosphate + H+ | cytosol | 2.7.1.1, 2.7.1.4 | - | -
xylose isomerase | D-glucose <=> D-Fructose | cytosol | 5.3.1.5 | 6666666.58896.peg.839 | -
L-rhamnose isomerase | L-Rhamnose <=> L-Rhamnulose | cytosol | 5.3.1.14 | 6666666.58896.peg.4014 | -
rhamnulokinase | ATP + L-Rhamnulose => ADP + H+ + L-Rhamnulose 1-phosphate | cytosol | 2.7.1.5 | 6666666.58896.peg.4013 | -

Genes: 6666666.58896.peg.1803, 6666666.58896.peg.1353, 6666666.58896.peg.1355, 6666666.58896.peg.1354, 6666666.58896.peg.1303, 6666666.58896.peg.639, 6666666.58896.peg.640, 6666666.58896.peg.2972, 6666666.58896.peg.586, 6666666.58896.peg.394, 6666666.58896.peg.3346, 6666666.58896.peg.3276, 6666666.58896.peg.3645, 6666666.58896.peg.3348, 6666666.58896.peg.3046, 6666666.58896.peg.4014, 6666666.58896.peg.4013, 6666666.58896.peg.4016, 6666666.58896.peg.839